Protein biosynthesis > ribosome biogenesis > small ribosomal subunit (SSU) > SSU processome > pre-40S ribosomal subunit nuclear assembly > UtpB module > assembly factor (PWP2/UTP1)
Zea mays, MapMan bin assignment (MapMan store resource 537)

Identifier: 17.1.3.2.1.3.5
Parent bin: Protein biosynthesis > ribosome biogenesis > small ribosomal subunit (SSU) > SSU processome > pre-40S ribosomal subunit nuclear assembly > UtpB module

Genes assigned to this bin (1):
- LOC100191510 (periodic tryptophan protein 2)
